Organism: Prevotella brunnea. Proteins placed by automatic annotation (unreviewed entries).

Sub-pathway: GMP from XMP (L-Gln route)
Step 1 of 1: GMP synthase (glutamine-hydrolyzing) (EC 6.3.5.2). Genes: guaA (ETF27_02290, A0A5C8GLT2)
  XMP + L-glutamine + ATP + H2O = GMP + L-glutamate + AMP + diphosphate + 2 H(+) [RHEA:11680]

Pathway: GMP biosynthesis (purine metabolism) in Prevotella brunnea.
